A KEGG organism pathway
Organism: Moraxella ovis (Prokaryotes > Bacteria > other Gammaproteobacteria > Moraxella)
Genes are placed on KEGG's reference pathway by orthology. The organism may not use every step.

Reaction sequence 1 (genes listed for only part of it):
Step 1: Acetyl-CoA <=> Acetoacetyl-CoA. 2 Acetyl-CoA <=> CoA + Acetoacetyl-CoA (R00238, EC 2.3.1.9). Catalysed by acetyl-CoA C-acetyltransferase: MOVS_03830.
Step 2: Acetoacetyl-CoA + Acetyl-CoA => (S)-3-Hydroxy-3-methylglutaryl-CoA. Reaction R01978. No gene is listed for this step.
Step 3: (S)-3-Hydroxy-3-methylglutaryl-CoA => Acetoacetate + Acetyl-CoA. (S)-3-Hydroxy-3-methylglutaryl-CoA <=> Acetyl-CoA + Acetoacetate (R01360, EC 4.1.3.4). Catalysed by hydroxymethylglutaryl-CoA lyase: MOVS_10545.
Step 4: Acetoacetate <=> (R)-3-Hydroxybutanoate. (R)-3-Hydroxybutanoate + NAD+ <=> Acetoacetate + NADH + H+ (R01361, EC 1.1.1.30). Catalysed by 3-hydroxybutyrate dehydrogenase: MOVS_05425.
Step 5: From the product of step 3: Acetoacetate => Acetone. Reaction R01366. No gene is listed for this step.

Further reactions:
Succinate semialdehyde => Succinate. Succinate semialdehyde + NAD+ + H2O <=> Succinate + NADH + H+ (R00713, EC 1.2.1.16). Catalysed by succinate-semialdehyde dehydrogenase / glutarate-semialdehyde dehydrogenase: gabD (MOVS_04035).
Succinate semialdehyde => Succinate. Succinate semialdehyde + NADP+ + H2O <=> Succinate + NADPH + H+ (R00714, EC 1.2.1.16, 1.2.1.79). Catalysed by succinate-semialdehyde dehydrogenase / glutarate-semialdehyde dehydrogenase: gabD.
Acetoacetate <=> Acetoacetyl-CoA. Succinyl-CoA + Acetoacetate <=> Succinate + Acetoacetyl-CoA (R00410, EC 2.8.3.5). Catalysed by 3-oxoacid CoA-transferase subunit A: MOVS_05420; 3-oxoacid CoA-transferase subunit B: MOVS_05415.
Succinate <=> Fumarate. Quinone + Succinate <=> Hydroquinone + Fumarate (R02164, EC 1.3.5.1). Catalysed by succinate dehydrogenase flavoprotein subunit: MOVS_00290; succinate dehydrogenase iron-sulfur subunit: sdhB (MOVS_00295); succinate dehydrogenase cytochrome b subunit: MOVS_00280; succinate dehydrogenase membrane anchor subunit: MOVS_00285.
Pyruvate => (S)-2-Acetolactate. (S)-2-Acetolactate + CO2 <=> 2 Pyruvate (R00226, EC 2.2.1.6). Catalysed by acetolactate synthase I/II/III large subunit: MOVS_08270; acetolactate synthase I/III small subunit: MOVS_08265.
Crotonoyl-CoA <=> (S)-3-Hydroxybutanoyl-CoA. (S)-3-Hydroxybutanoyl-CoA <=> Crotonoyl-CoA + H2O (R03026, EC 4.2.1.17). Catalysed by 3-hydroxyacyl-CoA dehydrogenase / enoyl-CoA hydratase / 3-hydroxybutyryl-CoA epimerase / enoyl-CoA isomerase: fadB (MOVS_00455).
(S)-3-Hydroxybutanoyl-CoA <=> Acetoacetyl-CoA. (S)-3-Hydroxybutanoyl-CoA + NAD+ <=> Acetoacetyl-CoA + NADH + H+ (R01975, EC 1.1.1.35). Catalysed by 3-hydroxyacyl-CoA dehydrogenase / enoyl-CoA hydratase / 3-hydroxybutyryl-CoA epimerase / enoyl-CoA isomerase: fadB.
(S)-3-Hydroxybutanoyl-CoA <=> Acetoacetyl-CoA. (S)-3-Hydroxybutanoyl-CoA + NADP+ <=> Acetoacetyl-CoA + NADPH + H+ (R01976, EC 1.1.1.157). Catalysed by 3-hydroxybutyryl-CoA dehydrogenase: MOVS_08050.
(S)-3-Hydroxybutanoyl-CoA <=> (R)-3-Hydroxybutanoyl-CoA (R03276, EC 5.1.2.3). Catalysed by 3-hydroxyacyl-CoA dehydrogenase / enoyl-CoA hydratase / 3-hydroxybutyryl-CoA epimerase / enoyl-CoA isomerase: fadB.
Succinyl-CoA <=> Succinate. Succinyl-CoA + Acetate <=> Acetyl-CoA + Succinate (R10343, EC 2.8.3.18). Catalysed by succinyl-CoA:acetate CoA-transferase: MOVS_03815.

This pathway is Butanoate metabolism - Moraxella ovis.
KEGG pathway moi00650
Class: Metabolism > Carbohydrate metabolism
